Organism: Helianthus annuus
Source: MapMan bin assignment (PLAZA 5.0)

Genes assigned to this bin (1):
- HanXRQChr05g0142681

MapMan bin: Vesicle trafficking > endocytic trafficking > Retromer-mediated protein recycling > Retromer complex > component VPS26c
Identifier: 22.4.2.1.4
Parent bin: Vesicle trafficking > endocytic trafficking > Retromer-mediated protein recycling > Retromer complex
